Gut microbiome atlas model msp_1401c: genome-scale metabolic model of unclassified Olsenella (metagenomic species pangenome msp_1401c)
An automatically built model of a metagenomic species pangenome from the Human Gut Microbiome Atlas. It has no gene rules.

The model has 1136 reactions, 1178 metabolites and 0 genes. Metabolites by compartment: cytosol 1048, boundary 129, extracellularC 1.
The model file names no subsystems; reactions are grouped by the subsystem or pathway that their identifiers have in BiGG, VMH, KEGG or MetaCyc, so a group may be only a fragment of its pathway.

Subsystems (reactions, genes):
- Reactions with no subsystem: 316, 0
- Transport: 140, 0
- Exchange and demand reactions: 120, 0
- Purine metabolism: 54, 0
- Fatty acid biosynthesis: 30, 0
- Cysteine and methionine metabolism: 26, 0
- Pyrimidine metabolism: 19, 0
- Glycolysis / Gluconeogenesis: 17, 0
- Aminoacyl-tRNA biosynthesis: 17, 0
- Arginine and proline metabolism: 15, 0
- Nicotinate and nicotinamide metabolism: 14, 0
- Alanine, aspartate and glutamate metabolism: 14, 0
- Galactose metabolism: 14, 0
- Glycine, serine and threonine metabolism: 13, 0
- Lysine biosynthesis: 13, 0
- Terpenoid backbone biosynthesis: 12, 0
- Amino sugar and nucleotide sugar metabolism: 10, 0
- Starch and sucrose metabolism: 10, 0
- Pyruvate metabolism: 10, 0
- Phenylalanine, tyrosine and tryptophan biosynthesis: 10, 0
- Glycerolipid metabolism: 10, 0
- Pentose phosphate pathway: 10, 0
- Citrate cycle (TCA cycle): 9, 0
- Pantothenate and CoA biosynthesis: 8, 0
- Folate biosynthesis: 8, 0
- Propanoate metabolism: 8, 0
- Valine, leucine and isoleucine biosynthesis: 8, 0
- Peptidoglycan biosynthesis: 8, 0
- Phenylalanine metabolism: 7, 0
- Glutathione metabolism: 7, 0
- Thiamine metabolism: 7, 0
- Fructose and mannose metabolism: 7, 0
- Drug metabolism - other enzymes: 7, 0
- Riboflavin metabolism: 6, 0
- Glycerophospholipid metabolism: 6, 0
- Histidine metabolism: 6, 0
- Butanoate metabolism: 6, 0
- Fatty acid elongation: 6, 0
- Benzoate degradation: 6, 0
- Porphyrin and chlorophyll metabolism: 5, 0
- Vitamin B6 metabolism: 5, 0
- Ubiquinone and other terpenoid-quinone biosynthesis: 5, 0
- One carbon pool by folate: 5, 0
- Primary bile acid biosynthesis: 5, 0
- Methane metabolism: 4, 0
- Glyoxylate and dicarboxylate metabolism: 4, 0
- Valine, leucine and isoleucine degradation: 4, 0
- Selenocompound metabolism: 4, 0
- Taurine and hypotaurine metabolism: 3, 0
- D-Glutamine and D-glutamate metabolism: 3, 0
- Sulfur metabolism: 3, 0
- Tryptophan metabolism: 3, 0
- Carbon fixation in photosynthetic organisms: 3, 0
- alpha-Linolenic acid metabolism: 3, 0
- Nitrotoluene degradation: 3, 0
- Nitrogen metabolism: 2, 0
- Fatty Acid Degradation: 2, 0
- Pentose and glucuronate interconversions: 2, 0
- D-Alanine metabolism: 2, 0
- Synthesis and degradation of ketone bodies: 2, 0
- Biotin metabolism: 2, 0
- Aminobenzoate degradation: 2, 0
- Tyrosine metabolism: 2, 0
- Butirosin and neomycin biosynthesis: 2, 0
- Naphthalene degradation: 2, 0
- Arachidonic acid metabolism: 2, 0
- Geraniol degradation: 2, 0
- superpathway of fatty acid biosynthesis II (plant): 2, 0
- Chloroalkane and chloroalkene degradation: 2, 0
- (aminomethyl)phosphonate degradation: 1, 0
- superpathway of chorismate metabolism: 1, 0
- S-methyl-5-thio-alpha-D-ribose 1-phosphate degradation II: 1, 0
- beta-Alanine metabolism: 1, 0
- glycerol degradation V: 1, 0
- sedoheptulose bisphosphate bypass: 1, 0
- L-lysine biosynthesis I: 1, 0
- C5-Branched dibasic acid metabolism: 1, 0
- Streptomycin biosynthesis: 1, 0
- methylglyoxal degradation VI: 1, 0
- Lysine degradation: 1, 0
- superpathway of seleno-compound metabolism: 1, 0
- Caprolactam degradation: 1, 0
- D-Arginine and D-ornithine metabolism: 1, 0
- Ethylbenzene degradation: 1, 0
- Styrene degradation: 1, 0
- acetyl-CoA fermentation to butanoate II: 1, 0
- Biosynthesis of ansamycins: 1, 0
- Bisphenol degradation: 1, 0
- Metabolism of xenobiotics by cytochrome P450: 1, 0
- long-chain fatty acid activation: 1, 0
- Glycosphingolipid biosynthesis - ganglio series: 1, 0
- UREA CYCLE: 1, 0
- Ascorbate and aldarate metabolism: 1, 0
- Biosynthesis of unsaturated fatty acids: 1, 0
- enterobacterial common antigen biosynthesis: 1, 0
- fructoselysine and psicoselysine degradation: 1, 0
- Sphingolipid metabolism: 1, 0
- Phosphonate and phosphinate metabolism: 1, 0
- Limonene and pinene degradation: 1, 0
- ATP biosynthesis: 1, 0
- L-leucine degradation I: 1, 0

Biomass reaction Biomass_Bacteria: 54.613 H2O + 59.98 ATP + 0.001787 NAD + 4.5e-05 NADH + 0.000335 NADPH + 0.000112 NADP + 0.000168 CoA + 0.01128 NH3 + 0.000223 FAD + 0.000223 Pyridoxal phosphate + 0.000223 S-Adenosyl-L-methionine + 0.000279 Acetyl-CoA + 0.2557 L-Glutamate + 0.000223 Heme + 0.003008 Mn2+ + 0.5953 Glycine + 0.003008 Zn2+ + 0.4991 L-Alanine + 0.2091 GTP + 0.3334 L-Lysine + 0.2342 L-Aspartate + 0.000223 GSH + 0.00376 Sulfate + 0.2874 L-Arginine + 0.1298 CTP + 0.2557 L-Glutamine + 0.2097 L-Serine + 0.000223 TPP + 0.003008 Cu2+ + 0.1493 L-Methionine + 0.1401 UTP + 0.004512 Ca2+ + 0.05523 L-Tryptophan + 0.18 L-Phenylalanine + 0.134 L-Tyrosine + 3.1e-05 Malonyl-CoA + 9.8e-05 Succinyl-CoA + 0.08899 L-Cysteine + 0.000223 Tetrahydrofolate + 0.004512 Cl- + 0.4378 L-Leucine + 0.02481 dATP + 0.03327 Putrescine + 0.0921 L-Histidine + 0.000223 5-10-Methylenetetrahydrofolate + 0.2148 L-Proline + 0.2342 L-Asparagine + 0.003008 Co2+ + 0.4119 L-Valine + 0.2465 L-Threonine + 0.000223 10-Formyltetrahydrofolate + 0.000223 Chorismate + 0.000223 Riboflavin + 0.02561 dGTP + 0.007519 Mg + 0.006744 Spermidine + 0.2823 L-Isoleucine + 0.000223 5-Methyltetrahydrofolate + 0.02561 dCTP + 0.02481 TTP + 0.000223 Siroheme + 5.5e-05 Bactoprenyl diphosphate + 0.006767 Fe2+ + 0.006767 fe3 + 0.001345 two linked disacharide tripeptide murein units (uncrosslinked, middle of chain) + 0.000605 two disacharide linked murein units, tripeptide crosslinked tetrapeptide (A2pm->D-ala) (middle of chain) + 0.005381 two linked disacharide tetrapeptide murein units (uncrosslinked, middle of chain) + 0.005448 two disacharide linked murein units, tetrapeptide corsslinked tetrapeptide (A2pm->D-ala) (middle of chain) + 0.000673 three disacharide linked murein units (tetrapeptide crosslinked tetrapeptide (A2pm->D-ala) & tetrapeptide corsslinked tetrapeptide (A2pm->D-ala)) (middle of chain) => 59.81 ADP + 58.8062 Phosphate + 0.7498 PPi + 59.81 H+ + Biomass